Siroheme biosynthesis in Sphingomonas psychrotolerans

Class: Porphyrin-containing compound metabolism. Proteins placed by automatic annotation (unreviewed entries).

Sub-pathway: sirohydrochlorin from precorrin-2
Step 1 of 1: precorrin-2 dehydrogenase (EC 1.3.1.76). Genes: CVN68_13890 (A0A2K8MGC0)
  precorrin-2 + NAD(+) = sirohydrochlorin + NADH + 2 H(+) [RHEA:15613]

Not placed at a step:
Other members. Genes: cobA (CVN68_06530, A0A2K8MCP9), cobA (CVN68_06790, A0A2K8MIY6)
